Organism: Acetobacter orleanensis. Proteins placed by automatic annotation (unreviewed entries).

Member: acyl phosphate:glycerol-3-phosphate acyltransferase (EC 2.3.1.275). Genes: plsY (AOR01nite_05200, A0A4Y3TJW4)
  an acyl phosphate + sn-glycerol 3-phosphate = a 1-acyl-sn-glycero-3-phosphate + phosphate [RHEA:34075]
Member: phosphate acyltransferase (EC 2.3.1.274). Genes: plsX (AOR01nite_14630, A0A4Y3TKY1)
  a fatty acyl-[ACP] + phosphate = an acyl phosphate + holo-[ACP] [RHEA:42292]

Pathway: phospholipid metabolism (lipid metabolism) in Acetobacter orleanensis.
